MapMan bin: Vesicle trafficking > post-Golgi trafficking > vesicle tethering > RAB-GTPase activities > H-class RAB GTPase
Species: Daucus carota
Database: MapMan bin assignment (PLAZA 5.0)
Identifier: 22.3.4.1.8
Parent bin: Vesicle trafficking > post-Golgi trafficking > vesicle tethering > RAB-GTPase activities

Genes assigned to this bin (4):
- DCAR_010088
- DCAR_025022
- DCAR_014223
- DCAR_015778
